# Cell cycle organisation > mitosis and meiosis > chromatin condensation > condensin II complex > component CAP-G2

Organism: Musa acuminata
Source: MapMan bin assignment (PLAZA 5.0)

Genes assigned to this bin (1):
- Ma09_g09250

Identifier: 13.3.1.3.2
Parent bin: Cell cycle organisation > mitosis and meiosis > chromatin condensation > condensin II complex
